MapMan bin: RNA processing > RNA modification > tRNA methylation > tRNA guanosine-methyltransferase (TRM10)
Species: Chara braunii
Database: MapMan bin assignment (PLAZA 5.0)
Identifier: 16.5.7.11
Parent bin: RNA processing > RNA modification > tRNA methylation

Genes assigned to this bin (2):
- CBR_g1099
- CBR_g3993
